A KEGG organism pathway
Organism: Temnothorax nylanderi (Eukaryotes > Animals > Insects > Hymenoptera)
Projected from a reference pathway through KEGG orthologs, so not all of it need apply to this organism.
Only part of this genome's gene assignments is listed here.

Reaction sequence 1
Step 1: 1-Phosphatidyl-D-myo-inositol => 1-Phosphatidyl-1D-myo-inositol 4-phosphate. ATP + 1-Phosphatidyl-D-myo-inositol <=> ADP + 1-Phosphatidyl-1D-myo-inositol 4-phosphate (R03361, EC 2.7.1.67). Catalysed by phosphatidylinositol 4-kinase A: Pi4kiiialpha (139786705); phosphatidylinositol 4-kinase B: Fwd (139778858).
Step 2: 1-Phosphatidyl-1D-myo-inositol 4-phosphate => 1-Phosphatidyl-D-myo-inositol 4,5-bisphosphate. ATP + 1-Phosphatidyl-1D-myo-inositol 4-phosphate <=> ADP + 1-Phosphatidyl-D-myo-inositol 4,5-bisphosphate (R03469, EC 2.7.1.68). Catalysed by 1-phosphatidylinositol-4-phosphate 5-kinase: Pip5k59b (139768108).
Step 3: 1-Phosphatidyl-D-myo-inositol 4,5-bisphosphate => D-myo-Inositol 1,4,5-trisphosphate. 1-Phosphatidyl-D-myo-inositol 4,5-bisphosphate + H2O <=> D-myo-Inositol 1,4,5-trisphosphate + 1,2-Diacyl-sn-glycerol (R03435, EC 3.1.4.11). Catalysed by phosphatidylinositol phospholipase C, gamma-1: Sl (139771705); phosphatidylinositol phospholipase C, beta: Plc21c (139772071).
Step 4: D-myo-Inositol 1,4,5-trisphosphate => 1D-myo-Inositol 1,3,4,5-tetrakisphosphate. ATP + D-myo-Inositol 1,4,5-trisphosphate <=> ADP + 1D-myo-Inositol 1,3,4,5-tetrakisphosphate (R03433, EC 2.7.1.127). Catalysed by 1D-myo-inositol-triphosphate 3-kinase: Ip3k1 (139779726).

Reaction sequence 2 (genes listed for only part of it)
Step 1: 1D-myo-Inositol 1,3,4-trisphosphate => 1D-myo-Inositol 1,3,4,6-tetrakisphosphate. ATP + 1D-myo-Inositol 1,3,4-trisphosphate <=> ADP + 1D-myo-Inositol 1,3,4,6-tetrakisphosphate (R03429, EC 2.7.1.159). Catalysed by inositol-1,3,4-trisphosphate 5/6-kinase / inositol-tetrakisphosphate 1-kinase: 139773562.
Step 2: 1D-myo-Inositol 1,3,4,6-tetrakisphosphate => 1D-myo-Inositol 1,3,4,5,6-pentakisphosphate. ATP + 1D-myo-Inositol 1,3,4,6-tetrakisphosphate <=> ADP + 1D-myo-Inositol 1,3,4,5,6-pentakisphosphate (R03478, EC 2.7.1.140). Catalysed by inositol-polyphosphate multikinase: Ipk2 (139776664).
Step 3: 1D-myo-Inositol 1,3,4,5,6-pentakisphosphate => Phytic acid. Reaction R05202.

Further reactions
* 1-Phosphatidyl-D-myo-inositol => Inositol 1-phosphate. 1-Phosphatidyl-D-myo-inositol + H2O <=> Inositol 1-phosphate + 1,2-Diacyl-sn-glycerol (R03332, EC 3.1.4.11). Catalysed by phosphatidylinositol phospholipase C, gamma-1: Sl; phosphatidylinositol phospholipase C, beta: Plc21c.
* 3-Oxopropanoate => Acetyl-CoA. 3-Oxopropanoate + CoA + NAD+ <=> Acetyl-CoA + CO2 + NADH + H+ (R00705, EC 1.2.1.18, 1.2.1.27). Catalysed by malonate-semialdehyde dehydrogenase (acetylating) / methylmalonate-semialdehyde dehydrogenase: 139773638.
* 3-Oxopropanoate => Acetyl-CoA. 3-Oxopropanoate + CoA + NADP+ <=> Acetyl-CoA + CO2 + NADPH + H+ (R00706, EC 1.2.1.18). Catalysed by malonate-semialdehyde dehydrogenase (acetylating) / methylmalonate-semialdehyde dehydrogenase: 139773638.
* Glycerone phosphate => D-Glyceraldehyde 3-phosphate. D-Glyceraldehyde 3-phosphate <=> Glycerone phosphate (R01015, EC 5.3.1.1). Catalysed by triosephosphate isomerase (TIM): Tpi (139783459).
* 1-Phosphatidyl-D-myo-inositol => 1-Phosphatidyl-1D-myo-inositol 3-phosphate. ATP + 1-Phosphatidyl-D-myo-inositol <=> ADP + 1-Phosphatidyl-1D-myo-inositol 3-phosphate (R03362, EC 2.7.1.137, 2.7.1.154). Catalysed by phosphatidylinositol 3-kinase: Pi3k59f (139780157); phosphatidylinositol-4-phosphate 3-kinase: Pi3k68d (139773523).
* 1-Phosphatidyl-1D-myo-inositol 3-phosphate => 1-Phosphatidyl-D-myo-inositol. 1-Phosphatidyl-1D-myo-inositol 3-phosphate + H2O <=> 1-Phosphatidyl-D-myo-inositol + Orthophosphate (R03363, EC 3.1.3.67). Catalysed by phosphatidylinositol-3,4,5-trisphosphate 3-phosphatase and dual-specificity protein phosphatase PTEN: Pten (139777518).
* Phosphatidylinositol-3,4,5-trisphosphate => 1-Phosphatidyl-D-myo-inositol 4,5-bisphosphate. Phosphatidylinositol-3,4,5-trisphosphate + H2O <=> 1-Phosphatidyl-D-myo-inositol 4,5-bisphosphate + Orthophosphate (R04513, EC 3.1.3.67). Catalysed by phosphatidylinositol-3,4,5-trisphosphate 3-phosphatase and dual-specificity protein phosphatase PTEN: Pten.
* 1-Phosphatidyl-D-myo-inositol 4,5-bisphosphate => 1-Phosphatidyl-1D-myo-inositol 4-phosphate. 1-Phosphatidyl-D-myo-inositol 4,5-bisphosphate + H2O <=> 1-Phosphatidyl-1D-myo-inositol 4-phosphate + Orthophosphate (R04404, EC 3.1.3.36). Catalysed by inositol polyphosphate 5-phosphatase INPP5E: Inpp5e (139773689); synaptojanin: Synj (139777336).
* 1-Phosphatidyl-1D-myo-inositol 4-phosphate => 1-Phosphatidyl-1D-myo-inositol 3,4-bisphosphate. ATP + 1-Phosphatidyl-1D-myo-inositol 4-phosphate <=> ADP + 1-Phosphatidyl-1D-myo-inositol 3,4-bisphosphate (R05795, EC 2.7.1.154). Catalysed by phosphatidylinositol-4-phosphate 3-kinase: Pi3k68d.
* 1-Phosphatidyl-1D-myo-inositol 3,5-bisphosphate => 1-Phosphatidyl-1D-myo-inositol 5-phosphate. 1-Phosphatidyl-1D-myo-inositol 3,5-bisphosphate + H2O <=> 1-Phosphatidyl-1D-myo-inositol 5-phosphate + Orthophosphate (R10928, EC 3.1.3.95). Catalysed by myotubularin-related protein 1/2: Mtm (139770217); myotubularin-related protein 14: Edtp (139780892).
* 1-Phosphatidyl-1D-myo-inositol 5-phosphate => 1-Phosphatidyl-D-myo-inositol 4,5-bisphosphate. ATP + 1-Phosphatidyl-1D-myo-inositol 5-phosphate <=> ADP + 1-Phosphatidyl-D-myo-inositol 4,5-bisphosphate (R05803, EC 2.7.1.149). Catalysed by 1-phosphatidylinositol-5-phosphate 4-kinase: Pip4k (139784400).
* 1-Phosphatidyl-D-myo-inositol 4,5-bisphosphate => Phosphatidylinositol-3,4,5-trisphosphate. ATP + 1-Phosphatidyl-D-myo-inositol 4,5-bisphosphate <=> ADP + Phosphatidylinositol-3,4,5-trisphosphate (R04545, EC 2.7.1.153). Catalysed by phosphatidylinositol-4,5-bisphosphate 3-kinase catalytic subunit alpha/beta/delta: Pi3k92e (139768611).
* Phosphatidylinositol-3,4,5-trisphosphate => 1-Phosphatidyl-1D-myo-inositol 3,4-bisphosphate. Phosphatidylinositol-3,4,5-trisphosphate + H2O <=> 1-Phosphatidyl-1D-myo-inositol 3,4-bisphosphate + Orthophosphate (R09827, EC 3.1.3.36). Catalysed by inositol polyphosphate 5-phosphatase INPP5E: Inpp5e; synaptojanin: Synj.
* 1-Phosphatidyl-1D-myo-inositol 3,5-bisphosphate => 1-Phosphatidyl-1D-myo-inositol 3-phosphate. 1-Phosphatidyl-1D-myo-inositol 3,5-bisphosphate + H2O <=> 1-Phosphatidyl-1D-myo-inositol 3-phosphate + Orthophosphate (R12124, EC 3.1.3.-). Catalysed by phosphatidylinositol 3,5-bisphosphate 5-phosphatase: Fig4 (139772933).
* 1-Phosphatidyl-1D-myo-inositol 4-phosphate => 1-Phosphatidyl-D-myo-inositol. 1-Phosphatidyl-1D-myo-inositol 4-phosphate + H2O <=> 1-Phosphatidyl-D-myo-inositol + Orthophosphate (R11680, EC 3.1.3.-). Catalysed by phosphatidylinositol 4-phosphatase: Sac1 (139780882); phosphatidylinositol 4-phosphatase: Sp3 (139769247).
* D-myo-Inositol 1,4,5-trisphosphate => 1D-myo-Inositol 1,4,5,6-tetrakisphosphate. ATP + D-myo-Inositol 1,4,5-trisphosphate <=> ADP + 1D-myo-Inositol 1,4,5,6-tetrakisphosphate (R05800, EC 2.7.1.151). Catalysed by inositol-polyphosphate multikinase: Ipk2.
* 1D-myo-Inositol 1,4,5,6-tetrakisphosphate => 1D-myo-Inositol 1,3,4,5,6-pentakisphosphate. ATP + 1D-myo-Inositol 1,4,5,6-tetrakisphosphate <=> ADP + 1D-myo-Inositol 1,3,4,5,6-pentakisphosphate (R05801, EC 2.7.1.151). Catalysed by inositol-polyphosphate multikinase: Ipk2.
* 1D-myo-Inositol 1,3,4-trisphosphate => 1D-myo-Inositol 1,3,4,5-tetrakisphosphate. ATP + 1D-myo-Inositol 1,3,4-trisphosphate <=> ADP + 1D-myo-Inositol 1,3,4,5-tetrakisphosphate (R03428, EC 2.7.1.159). Catalysed by inositol-1,3,4-trisphosphate 5/6-kinase / inositol-tetrakisphosphate 1-kinase: 139773562.
* 1D-myo-Inositol 3,4,5,6-tetrakisphosphate <=> 1D-myo-Inositol 1,3,4,5,6-pentakisphosphate. ATP + 1D-myo-Inositol 3,4,5,6-tetrakisphosphate <=> ADP + 1D-myo-Inositol 1,3,4,5,6-pentakisphosphate (R03479, EC 2.7.1.134). Catalysed by inositol-1,3,4-trisphosphate 5/6-kinase / inositol-tetrakisphosphate 1-kinase: 139773562.
* D-Glucose 6-phosphate <=> 1D-myo-Inositol 3-phosphate (R07324, EC 5.5.1.4). Catalysed by myo-inositol-1-phosphate synthase: Inos (139782351).

Name of this pathway: Inositol phosphate metabolism - Temnothorax nylanderi
KEGG pathway tny00562
Class: Metabolism > Carbohydrate metabolism

Modules complete in this genome
* Inositol phosphate metabolism, PI=> PIP2 => Ins(1,4,5)P3 => Ins(1,3,4,5)P4 (M00130)
